# Phenylalanine metabolism - Pantoea eucrina
KEGG pathway per00360
Organism: Pantoea eucrina (Prokaryotes > Bacteria > Enterobacteria > Pantoea)
Genes are placed on KEGG's reference pathway by orthology. The organism may not use every step.
Class: Metabolism > Amino acid metabolism

Reactions:
- Phenylpyruvate <=> L-Phenylalanine. L-Phenylalanine + 2-Oxoglutarate <=> Phenylpyruvate + L-Glutamate (R00694, EC 2.6.1.1, 2.6.1.57, 2.6.1.9). Catalysed by aspartate aminotransferase: LAC65_05540; histidinol-phosphate aminotransferase: hisC (LAC65_09815); aromatic-amino-acid transaminase: LAC65_01190.
- D-Phenylalanine => Phenylpyruvate. D-Phenylalanine + H2O + Quinone <=> Phenylpyruvate + Ammonia + Hydroquinone (R01374, EC 1.4.5.1). Catalysed by D-amino-acid dehydrogenase: LAC65_08410.
- L-Phenylalanine => N-Acetyl-L-phenylalanine. Acetyl-CoA + L-Phenylalanine <=> CoA + N-Acetyl-L-phenylalanine (R00693, EC 2.3.1.53). Catalysed by L-phenylalanine/L-methionine N-acetyltransferase: LAC65_15145.
- L-Phenylalanine => 2-Phenylacetamide. L-Phenylalanine + Oxygen <=> 2-Phenylacetamide + CO2 (R00698, EC 1.11.1.21). Catalysed by catalase-peroxidase: katG (LAC65_03195).
